# Gorai.008G115200 targets (part 1 of 7)

Organism: Gossypium raimondii
Source: PlantRegMap
Method: promoter scan with the factor's binding motif, no further support

Genes with the motif in their promoter (11579):
Gorai.013G013400 Gorai.008G029800 Gorai.004G057800 Gorai.002G265400 Gorai.001G182800 Gorai.001G054700 Gorai.005G076200 Gorai.005G058800 Gorai.012G181200 Gorai.007G034600 Gorai.012G004400 Gorai.007G283500 Gorai.008G178400 Gorai.009G179600 Gorai.013G065400 Gorai.009G323600 Gorai.013G120400 Gorai.001G013500 Gorai.009G114200 Gorai.011G109300 Gorai.008G148300 Gorai.005G211200 Gorai.009G433100 Gorai.005G255800 Gorai.008G290400
Gorai.007G040100 Gorai.010G053800 Gorai.007G099500 Gorai.013G234700 Gorai.003G002500 Gorai.013G189300 Gorai.010G251200 Gorai.013G251400 Gorai.003G151000 Gorai.007G052300 Gorai.008G282600 Gorai.004G033600 Gorai.005G164300 Gorai.007G087700 Gorai.008G099600 Gorai.008G099700 Gorai.007G214100 Gorai.013G263700 Gorai.010G090000 Gorai.009G392700 Gorai.N027600 Gorai.001G025800 Gorai.012G054800 Gorai.009G214200 Gorai.008G239000
Gorai.011G046400 Gorai.008G263200 Gorai.001G088700 Gorai.009G045300 Gorai.004G078400 Gorai.N003700 Gorai.010G053600 Gorai.006G000800 Gorai.012G126400 Gorai.004G228600 Gorai.002G246100 Gorai.004G167200 Gorai.013G017800 Gorai.011G095900 Gorai.004G258900 Gorai.005G060400 Gorai.003G012300 Gorai.006G219600 Gorai.010G201800 Gorai.009G203700 Gorai.004G215200 Gorai.006G136700 Gorai.004G020100 Gorai.001G090300 Gorai.006G247500
Gorai.009G273500 Gorai.012G007900 Gorai.005G132100 Gorai.007G136600 Gorai.009G146300 Gorai.011G295600 Gorai.003G002100 Gorai.013G157300 Gorai.004G138700 Gorai.008G259100 Gorai.009G380800 Gorai.007G244200 Gorai.009G229500 Gorai.011G077600 Gorai.009G056100 Gorai.005G225500 Gorai.009G455800 Gorai.007G072400 Gorai.011G065300 Gorai.001G142300 Gorai.007G162200 Gorai.013G233900 Gorai.003G042800 Gorai.009G260200 Gorai.010G152700
Gorai.004G043100 Gorai.009G161900 Gorai.006G190700 Gorai.011G143900 Gorai.011G108200 Gorai.002G075100 Gorai.013G219400 Gorai.010G087900 Gorai.009G173800 Gorai.010G090400 Gorai.010G222700 Gorai.011G003600 Gorai.006G096800 Gorai.009G305800 Gorai.006G141900 Gorai.013G066200 Gorai.002G198900 Gorai.004G143500 Gorai.008G129500 Gorai.008G056100 Gorai.004G146300 Gorai.001G030200 Gorai.010G149400 Gorai.010G077500 Gorai.011G220500
Gorai.001G144700 Gorai.009G334600 Gorai.007G004600 Gorai.012G081400 Gorai.003G006600 Gorai.012G107500 Gorai.007G265100 Gorai.007G071400 Gorai.001G116400 Gorai.007G338300 Gorai.013G129600 Gorai.011G059300 Gorai.007G063200 Gorai.009G208600 Gorai.001G261800 Gorai.010G173000 Gorai.005G179400 Gorai.008G051300 Gorai.010G129500 Gorai.013G094600 Gorai.011G055800 Gorai.011G283500 Gorai.009G116400 Gorai.011G291300 Gorai.003G109800
Gorai.006G059900 Gorai.004G237400 Gorai.006G143400 Gorai.007G107400 Gorai.008G059200 Gorai.004G071500 Gorai.007G305500 Gorai.005G103000 Gorai.010G102300 Gorai.001G026100 Gorai.004G235900 Gorai.010G237400 Gorai.003G030900 Gorai.007G245100 Gorai.009G290000 Gorai.005G130300 Gorai.002G202800 Gorai.013G209000 Gorai.007G355900 Gorai.001G184600 Gorai.005G002800 Gorai.001G235100 Gorai.007G037400 Gorai.008G072500 Gorai.002G109200
Gorai.005G136700 Gorai.010G129900 Gorai.005G248500 Gorai.013G188000 Gorai.013G121100 Gorai.011G223600 Gorai.007G242100 Gorai.001G057400 Gorai.011G017900 Gorai.001G034200 Gorai.012G187400 Gorai.004G081500 Gorai.004G144600 Gorai.004G165400 Gorai.008G264200 Gorai.001G079300 Gorai.001G263500 Gorai.003G082500 Gorai.008G094000 Gorai.008G140700 Gorai.002G037200 Gorai.011G159100 Gorai.009G203800 Gorai.007G130300 Gorai.013G245100
Gorai.008G291300 Gorai.005G164700 Gorai.009G343500 Gorai.007G011800 Gorai.005G003300 Gorai.007G325000 Gorai.001G074600 Gorai.006G028100 Gorai.001G121600 Gorai.009G447000 Gorai.009G332700 Gorai.004G279700 Gorai.001G175300 Gorai.005G196700 Gorai.007G250600 Gorai.003G026400 Gorai.005G186100 Gorai.004G280000 Gorai.009G099400 Gorai.008G293500 Gorai.005G156100 Gorai.002G258300 Gorai.003G181300 Gorai.013G169200 Gorai.003G041700
Gorai.003G138500 Gorai.010G049500 Gorai.009G196800 Gorai.002G203200 Gorai.011G118800 Gorai.009G005800 Gorai.007G138500 Gorai.007G297500 Gorai.004G179700 Gorai.013G111300 Gorai.008G018600 Gorai.010G038500 Gorai.005G015600 Gorai.005G096200 Gorai.008G098100 Gorai.007G110200 Gorai.003G073900 Gorai.011G022600 Gorai.002G068900 Gorai.010G050800 Gorai.009G342200 Gorai.002G118600 Gorai.008G051900 Gorai.007G295700 Gorai.009G214000
Gorai.005G254400 Gorai.003G035000 Gorai.004G159000 Gorai.009G166300 Gorai.004G075400 Gorai.002G125400 Gorai.006G067500 Gorai.006G270600 Gorai.005G183200 Gorai.002G209300 Gorai.011G171800 Gorai.002G207600 Gorai.005G165500 Gorai.004G279100 Gorai.013G026300 Gorai.013G129400 Gorai.009G278900 Gorai.008G040100 Gorai.008G116000 Gorai.001G150100 Gorai.004G152800 Gorai.007G119100 Gorai.005G262200 Gorai.011G239500 Gorai.001G021100
Gorai.008G161500 Gorai.001G189800 Gorai.012G183700 Gorai.006G269000 Gorai.005G210500 Gorai.001G078700 Gorai.002G177400 Gorai.009G287400 Gorai.010G190300 Gorai.010G044800 Gorai.009G070800 Gorai.002G109300 Gorai.001G039500 Gorai.003G149500 Gorai.012G054500 Gorai.005G212600 Gorai.008G058100 Gorai.009G201100 Gorai.009G051700 Gorai.001G016300 Gorai.011G204400 Gorai.010G194800 Gorai.002G238200 Gorai.013G045400 Gorai.010G205500
Gorai.005G217200 Gorai.002G090000 Gorai.011G233700 Gorai.005G189100 Gorai.002G004700 Gorai.013G270400 Gorai.007G015100 Gorai.013G080900 Gorai.009G105000 Gorai.010G207500 Gorai.013G246900 Gorai.007G050100 Gorai.008G037900 Gorai.009G157700 Gorai.009G245000 Gorai.005G089800 Gorai.008G115200 Gorai.009G231400 Gorai.004G045600 Gorai.009G127600 Gorai.004G179100 Gorai.002G112700 Gorai.009G047300 Gorai.004G142200 Gorai.004G134200
Gorai.011G237600 Gorai.011G049400 Gorai.001G219600 Gorai.010G006200 Gorai.001G238600 Gorai.002G039300 Gorai.012G073500 Gorai.012G118000 Gorai.004G045500 Gorai.001G032200 Gorai.003G157100 Gorai.008G298800 Gorai.004G036100 Gorai.009G168700 Gorai.002G104800 Gorai.013G213900 Gorai.011G183600 Gorai.012G031800 Gorai.009G150600 Gorai.002G095500 Gorai.008G224000 Gorai.012G078400 Gorai.011G073400 Gorai.N006700 Gorai.007G266600
Gorai.005G242000 Gorai.003G076600 Gorai.012G101500 Gorai.001G006500 Gorai.007G285100 Gorai.010G190000 Gorai.011G069200 Gorai.009G230000 Gorai.006G174800 Gorai.003G045800 Gorai.008G090800 Gorai.006G022100 Gorai.007G325600 Gorai.013G019800 Gorai.009G221600 Gorai.010G053300 Gorai.011G225800 Gorai.011G183900 Gorai.006G115600 Gorai.013G264200 Gorai.004G048300 Gorai.002G178800 Gorai.010G064400 Gorai.011G199200 Gorai.006G167500
Gorai.006G198600 Gorai.009G353100 Gorai.011G118100 Gorai.011G100400 Gorai.012G075000 Gorai.009G328300 Gorai.009G059800 Gorai.001G265300 Gorai.008G188400 Gorai.012G103400 Gorai.013G161900 Gorai.008G032100 Gorai.003G046700 Gorai.007G075300 Gorai.005G170900 Gorai.010G208900 Gorai.007G108900 Gorai.001G005200 Gorai.007G135500 Gorai.007G053900 Gorai.006G089100 Gorai.006G209600 Gorai.009G179100 Gorai.007G108800 Gorai.002G160900
Gorai.003G152900 Gorai.006G154300 Gorai.009G351900 Gorai.009G081200 Gorai.009G398800 Gorai.011G038000 Gorai.008G289800 Gorai.004G203800 Gorai.006G128300 Gorai.012G002900 Gorai.008G185100 Gorai.005G212200 Gorai.012G161600 Gorai.001G199500 Gorai.006G175100 Gorai.011G274200 Gorai.006G153600 Gorai.007G330700 Gorai.012G048700 Gorai.005G098000 Gorai.005G148600 Gorai.002G133600 Gorai.013G139700 Gorai.003G111100 Gorai.007G310900
Gorai.006G154900 Gorai.010G241000 Gorai.011G001600 Gorai.001G216200 Gorai.002G248400 Gorai.003G126500 Gorai.002G086000 Gorai.007G126800 Gorai.002G207700 Gorai.011G104900 Gorai.001G196200 Gorai.005G195600 Gorai.003G081300 Gorai.006G167600 Gorai.009G067700 Gorai.004G009500 Gorai.006G098000 Gorai.006G212400 Gorai.005G199300 Gorai.009G157900 Gorai.009G346700 Gorai.006G236900 Gorai.001G138900 Gorai.001G059400 Gorai.002G132700
Gorai.011G145000 Gorai.006G162700 Gorai.007G069200 Gorai.004G197400 Gorai.010G231100 Gorai.009G024600 Gorai.002G155300 Gorai.010G015700 Gorai.002G262400 Gorai.006G063500 Gorai.006G099100 Gorai.008G020800 Gorai.013G156000 Gorai.006G151400 Gorai.009G005600 Gorai.012G164100 Gorai.002G196400 Gorai.004G112800 Gorai.003G180200 Gorai.001G213600 Gorai.004G149200 Gorai.009G298900 Gorai.006G012700 Gorai.013G215500 Gorai.011G193100
Gorai.003G132900 Gorai.005G012800 Gorai.010G136900 Gorai.007G148800 Gorai.002G020400 Gorai.007G047100 Gorai.013G020100 Gorai.009G184700 Gorai.002G135900 Gorai.008G284900 Gorai.004G136900 Gorai.011G084000 Gorai.001G161700 Gorai.007G312600 Gorai.004G223200 Gorai.009G312700 Gorai.011G118700 Gorai.009G204600 Gorai.012G093500 Gorai.004G173900 Gorai.009G303600 Gorai.005G188000 Gorai.007G371100 Gorai.007G205400 Gorai.002G160400
Gorai.008G062100 Gorai.007G075400 Gorai.007G362600 Gorai.012G027000 Gorai.004G252100 Gorai.004G101600 Gorai.013G249900 Gorai.007G188500 Gorai.004G148300 Gorai.004G146700 Gorai.007G186000 Gorai.009G251100 Gorai.012G074900 Gorai.011G288000 Gorai.006G066200 Gorai.003G148000 Gorai.004G255900 Gorai.003G048600 Gorai.008G217900 Gorai.008G062500 Gorai.009G330900 Gorai.009G307400 Gorai.002G231700 Gorai.009G284400 Gorai.012G081300
Gorai.012G170400 Gorai.007G122000 Gorai.009G280500 Gorai.007G333600 Gorai.013G209900 Gorai.009G249100 Gorai.010G221600 Gorai.005G107800 Gorai.005G237900 Gorai.004G181200 Gorai.008G235300 Gorai.004G026000 Gorai.007G143900 Gorai.005G204000 Gorai.001G149100 Gorai.010G085800 Gorai.001G035000 Gorai.009G014400 Gorai.004G242900 Gorai.008G069500 Gorai.001G186500 Gorai.003G089200 Gorai.005G098500 Gorai.009G436800 Gorai.013G026500
Gorai.012G018800 Gorai.005G058200 Gorai.011G171600 Gorai.011G135700 Gorai.009G358300 Gorai.007G256700 Gorai.004G078800 Gorai.008G295700 Gorai.002G104500 Gorai.006G257600 Gorai.003G056400 Gorai.010G050400 Gorai.008G049100 Gorai.012G040000 Gorai.001G004400 Gorai.004G246900 Gorai.013G271300 Gorai.008G252800 Gorai.004G156600 Gorai.011G018500 Gorai.010G132800 Gorai.N006300 Gorai.001G052000 Gorai.009G058700 Gorai.002G092400
Gorai.003G041600 Gorai.011G181700 Gorai.004G034000 Gorai.010G111600 Gorai.008G185500 Gorai.008G273000 Gorai.007G291000 Gorai.004G020300 Gorai.007G005100 Gorai.011G174500 Gorai.004G215300 Gorai.010G095400 Gorai.006G059100 Gorai.002G023900 Gorai.002G005100 Gorai.012G132500 Gorai.006G162200 Gorai.012G113900 Gorai.009G378800 Gorai.013G030400 Gorai.013G234900 Gorai.012G033300 Gorai.011G196400 Gorai.003G183300 Gorai.006G129000
Gorai.004G180700 Gorai.001G077800 Gorai.005G148700 Gorai.006G072200 Gorai.009G142600 Gorai.008G015400 Gorai.001G153900 Gorai.004G007200 Gorai.001G244900 Gorai.013G054200 Gorai.009G030900 Gorai.009G350400 Gorai.006G006900 Gorai.013G020200 Gorai.001G086600 Gorai.009G235400 Gorai.009G269600 Gorai.006G077100 Gorai.005G114000 Gorai.006G088000 Gorai.005G036200 Gorai.011G236800 Gorai.012G148800 Gorai.009G197400 Gorai.009G083500
Gorai.007G361000 Gorai.006G198300 Gorai.003G133400 Gorai.007G066600 Gorai.007G152500 Gorai.005G037000 Gorai.010G164800 Gorai.003G121600 Gorai.011G044300 Gorai.005G164400 Gorai.005G078400 Gorai.001G128700 Gorai.004G011700 Gorai.013G155300 Gorai.004G136500 Gorai.007G088500 Gorai.009G393800 Gorai.007G261000 Gorai.009G365900 Gorai.008G136700 Gorai.005G073600 Gorai.011G086100 Gorai.004G216500 Gorai.001G160000 Gorai.010G098000
Gorai.002G200300 Gorai.009G106200 Gorai.002G239400 Gorai.010G256200 Gorai.013G092400 Gorai.009G394800 Gorai.002G114100 Gorai.002G047300 Gorai.013G076200 Gorai.002G035200 Gorai.013G234600 Gorai.011G144700 Gorai.004G113300 Gorai.002G085500 Gorai.008G177200 Gorai.005G268900 Gorai.005G060800 Gorai.006G064200 Gorai.011G059400 Gorai.004G218500 Gorai.007G078500 Gorai.004G278200 Gorai.003G062100 Gorai.008G291700 Gorai.006G171500
Gorai.008G191200 Gorai.006G062700 Gorai.011G070700 Gorai.004G184700 Gorai.005G003000 Gorai.009G236400 Gorai.007G061300 Gorai.007G102400 Gorai.009G098700 Gorai.005G205800 Gorai.013G257800 Gorai.003G011800 Gorai.001G218900 Gorai.009G432100 Gorai.008G023200 Gorai.006G072100 Gorai.009G053100 Gorai.009G455400 Gorai.008G191400 Gorai.011G232000 Gorai.003G065900 Gorai.010G229500 Gorai.001G061600 Gorai.002G056100 Gorai.013G196700
Gorai.001G271600 Gorai.012G077700 Gorai.001G214500 Gorai.005G163600 Gorai.012G171300 Gorai.004G199200 Gorai.N001100 Gorai.013G012700 Gorai.008G247200 Gorai.003G060100 Gorai.003G015500 Gorai.005G029500 Gorai.011G011300 Gorai.013G047900 Gorai.006G164400 Gorai.008G082400 Gorai.006G025500 Gorai.012G133000 Gorai.006G189500 Gorai.003G032700 Gorai.006G011700 Gorai.007G116900 Gorai.006G212500 Gorai.007G117000 Gorai.001G139600
Gorai.007G034000 Gorai.012G127000 Gorai.011G084700 Gorai.011G120200 Gorai.002G081200 Gorai.007G165400 Gorai.004G279200 Gorai.005G218500 Gorai.006G257000 Gorai.013G112800 Gorai.006G090700 Gorai.001G241400 Gorai.004G227300 Gorai.001G196300 Gorai.013G125400 Gorai.009G433700 Gorai.006G249700 Gorai.010G174600 Gorai.005G260400 Gorai.007G245800 Gorai.007G137700 Gorai.010G042600 Gorai.002G115700 Gorai.004G152900 Gorai.004G065500
Gorai.008G229600 Gorai.N008700 Gorai.012G063700 Gorai.004G218800 Gorai.011G155100 Gorai.002G069500 Gorai.006G266200 Gorai.006G149900 Gorai.013G085000 Gorai.007G126000 Gorai.005G179500 Gorai.002G148400 Gorai.010G171600 Gorai.006G106100 Gorai.001G155500 Gorai.008G073300 Gorai.007G203000 Gorai.011G267000 Gorai.010G130800 Gorai.005G097000 Gorai.005G269500 Gorai.012G094200 Gorai.009G023700 Gorai.007G076400 Gorai.008G267800
Gorai.004G061000 Gorai.004G034300 Gorai.010G242000 Gorai.002G029700 Gorai.003G045200 Gorai.011G135200 Gorai.006G122500 Gorai.010G028900 Gorai.010G030900 Gorai.010G177100 Gorai.009G213600 Gorai.010G170500 Gorai.001G034900 Gorai.004G191200 Gorai.001G059600 Gorai.001G053500 Gorai.010G187800 Gorai.009G420000 Gorai.009G260100 Gorai.001G113600 Gorai.013G142600 Gorai.005G019200 Gorai.010G124800 Gorai.010G184200 Gorai.002G029200
Gorai.010G123300 Gorai.009G430200 Gorai.008G114400 Gorai.010G047100 Gorai.011G243200 Gorai.013G133800 Gorai.004G098900 Gorai.010G138400 Gorai.008G124600 Gorai.007G010300 Gorai.005G145000 Gorai.009G177500 Gorai.011G123600 Gorai.010G073200 Gorai.005G246600 Gorai.004G005200 Gorai.008G174400 Gorai.003G114900 Gorai.007G356700 Gorai.001G076600 Gorai.003G177800 Gorai.002G167900 Gorai.009G188600 Gorai.004G000700 Gorai.003G120300
Gorai.004G155100 Gorai.005G150400 Gorai.008G277900 Gorai.007G363500 Gorai.013G054300 Gorai.009G054800 Gorai.013G105900 Gorai.009G240800 Gorai.006G247600 Gorai.008G008300 Gorai.005G175100 Gorai.001G007600 Gorai.007G095400 Gorai.010G100800 Gorai.013G096100 Gorai.001G203900 Gorai.007G342900 Gorai.006G031600 Gorai.010G207300 Gorai.002G163700 Gorai.005G076500 Gorai.006G019500 Gorai.007G230900 Gorai.004G040800 Gorai.004G012300
Gorai.013G114600 Gorai.004G158700 Gorai.007G262000 Gorai.007G209100 Gorai.012G055500 Gorai.004G194100 Gorai.008G155700 Gorai.003G112800 Gorai.002G028900 Gorai.008G052700 Gorai.009G135100 Gorai.009G009200 Gorai.011G130400 Gorai.007G228100 Gorai.009G359700 Gorai.010G241100 Gorai.002G176400 Gorai.011G243100 Gorai.002G159900 Gorai.009G396200 Gorai.007G378100 Gorai.003G142600 Gorai.002G081400 Gorai.009G404900 Gorai.012G074600
Gorai.009G338500 Gorai.011G037200 Gorai.006G061000 Gorai.002G035300 Gorai.009G073400 Gorai.013G137400 Gorai.007G106600 Gorai.006G225700 Gorai.005G040200 Gorai.004G053000 Gorai.002G016000 Gorai.004G229000 Gorai.011G059100 Gorai.002G025200 Gorai.003G177700 Gorai.003G134500 Gorai.003G106900 Gorai.008G052200 Gorai.009G443600 Gorai.013G020400 Gorai.008G026700 Gorai.007G035500 Gorai.011G054000 Gorai.004G071700 Gorai.011G276100
Gorai.006G144200 Gorai.009G066600 Gorai.009G033400 Gorai.013G053700 Gorai.012G076400 Gorai.003G052100 Gorai.007G131300 Gorai.001G195300 Gorai.001G247500 Gorai.011G055200 Gorai.013G109200 Gorai.007G255900 Gorai.008G177100 Gorai.002G125700 Gorai.002G057300 Gorai.007G292600 Gorai.006G185800 Gorai.012G187000 Gorai.004G213400 Gorai.008G250500 Gorai.001G134900 Gorai.013G251600 Gorai.007G373200 Gorai.009G404100 Gorai.001G274800
Gorai.005G123400 Gorai.006G170200 Gorai.008G194800 Gorai.010G085900 Gorai.004G223000 Gorai.013G132000 Gorai.003G022900 Gorai.013G206400 Gorai.004G219300 Gorai.004G153400 Gorai.011G119900 Gorai.009G108300 Gorai.003G004700 Gorai.007G268700 Gorai.001G200700 Gorai.001G169400 Gorai.003G149300 Gorai.005G202600 Gorai.008G060000 Gorai.002G125900 Gorai.005G124100 Gorai.007G351900 Gorai.005G059100 Gorai.001G122500 Gorai.008G280500
Gorai.008G121900 Gorai.008G054300 Gorai.001G018400 Gorai.009G096600 Gorai.002G016300 Gorai.008G141800 Gorai.011G184500 Gorai.008G202100 Gorai.010G188400 Gorai.002G178500 Gorai.008G191500 Gorai.013G001400 Gorai.013G260900 Gorai.004G116000 Gorai.004G047000 Gorai.004G277500 Gorai.011G025300 Gorai.002G253800 Gorai.013G178800 Gorai.003G183000 Gorai.010G124400 Gorai.010G156200 Gorai.012G131000 Gorai.007G221900 Gorai.011G044900
Gorai.005G038600 Gorai.007G156400 Gorai.004G155000 Gorai.002G022000 Gorai.013G199700 Gorai.004G209000 Gorai.005G253900 Gorai.006G078800 Gorai.012G034500 Gorai.002G153900 Gorai.004G215600 Gorai.007G050700 Gorai.009G237100 Gorai.006G175900 Gorai.012G120400 Gorai.007G176100 Gorai.007G340300 Gorai.001G265500 Gorai.009G400000 Gorai.008G045100 Gorai.008G271300 Gorai.001G232900 Gorai.005G141800 Gorai.007G021300 Gorai.004G157200
Gorai.007G133000 Gorai.005G134200 Gorai.011G259800 Gorai.010G179700 Gorai.010G210500 Gorai.002G112200 Gorai.007G162600 Gorai.001G065100 Gorai.007G167300 Gorai.004G276500 Gorai.011G172900 Gorai.007G280200 Gorai.013G021100 Gorai.009G229400 Gorai.010G243500 Gorai.009G088800 Gorai.009G199100 Gorai.008G087800 Gorai.004G014300 Gorai.006G004000 Gorai.009G051300 Gorai.009G304200 Gorai.007G191700 Gorai.002G036100 Gorai.013G024600
Gorai.008G285300 Gorai.001G080400 Gorai.002G077500 Gorai.013G093300 Gorai.011G012000 Gorai.013G229900 Gorai.004G036600 Gorai.010G211200 Gorai.007G209900 Gorai.005G147600 Gorai.008G113900 Gorai.012G138000 Gorai.003G006100 Gorai.001G157200 Gorai.013G101300 Gorai.009G324200 Gorai.003G148100 Gorai.012G174300 Gorai.009G398300 Gorai.011G056600 Gorai.011G014100 Gorai.012G104100 Gorai.004G272800 Gorai.012G005700 Gorai.007G062800
Gorai.009G314000 Gorai.013G088200 Gorai.002G087600 Gorai.005G137400 Gorai.004G120500 Gorai.002G100000 Gorai.011G125500 Gorai.013G209200 Gorai.003G169000 Gorai.011G032200 Gorai.004G100900 Gorai.001G225500 Gorai.013G118400 Gorai.006G147400 Gorai.003G046200 Gorai.002G223100 Gorai.005G030200 Gorai.006G058200 Gorai.010G048200 Gorai.010G051900 Gorai.010G043400 Gorai.007G181800 Gorai.012G062200 Gorai.006G016500 Gorai.003G053400
Gorai.011G166600 Gorai.001G044100 Gorai.011G039100 Gorai.003G063600 Gorai.007G117300 Gorai.008G107600 Gorai.009G279900 Gorai.007G284000 Gorai.013G033700 Gorai.011G221800 Gorai.004G028700 Gorai.009G156300 Gorai.001G048200 Gorai.006G219000 Gorai.002G112300 Gorai.009G183400 Gorai.006G224200 Gorai.012G163300 Gorai.013G063800 Gorai.012G017100 Gorai.005G163400 Gorai.010G199700 Gorai.007G085000 Gorai.006G259800 Gorai.009G068900
Gorai.009G302500 Gorai.008G035700 Gorai.009G230800 Gorai.010G158500 Gorai.008G225800 Gorai.009G138900 Gorai.013G213700 Gorai.011G124800 Gorai.007G050900 Gorai.001G034500 Gorai.004G221900 Gorai.010G015000 Gorai.009G019600 Gorai.009G391800 Gorai.008G155500 Gorai.003G124500 Gorai.004G293500 Gorai.009G426400 Gorai.005G231600 Gorai.007G180300 Gorai.002G031700 Gorai.004G251600 Gorai.009G199700 Gorai.007G247500 Gorai.007G163400
Gorai.003G076100 Gorai.001G125100 Gorai.011G151900 Gorai.002G209800 Gorai.007G039800 Gorai.005G176600 Gorai.006G025200 Gorai.009G315200 Gorai.010G150100 Gorai.011G104600 Gorai.001G098400 Gorai.004G156100 Gorai.009G052500 Gorai.006G121400 Gorai.009G279000 Gorai.009G079400 Gorai.013G019700 Gorai.008G133900 Gorai.004G129700 Gorai.007G275300 Gorai.005G198700 Gorai.007G322900 Gorai.002G240000 Gorai.007G198400 Gorai.011G077500
Gorai.009G003600 Gorai.008G294800 Gorai.007G220900 Gorai.001G069200 Gorai.001G114200 Gorai.002G190200 Gorai.004G285200 Gorai.004G219700 Gorai.010G132700 Gorai.009G031600 Gorai.007G114600 Gorai.002G066300 Gorai.002G138500 Gorai.012G121500 Gorai.003G114400 Gorai.013G184700 Gorai.007G331600 Gorai.006G253800 Gorai.002G106300 Gorai.009G114700 Gorai.012G164800 Gorai.001G030100 Gorai.002G171900 Gorai.009G199600 Gorai.009G150000
Gorai.009G085200 Gorai.002G077800 Gorai.004G092900 Gorai.010G129300 Gorai.010G014400 Gorai.002G057500 Gorai.007G082800 Gorai.001G090700 Gorai.008G139600 Gorai.005G038000 Gorai.008G206700 Gorai.011G187600 Gorai.009G301000 Gorai.009G296300 Gorai.004G030600 Gorai.004G195000 Gorai.009G200700 Gorai.007G249700 Gorai.007G157600 Gorai.009G442700 Gorai.013G242400 Gorai.002G061400 Gorai.004G018700 Gorai.009G344700 Gorai.007G020000
Gorai.010G166000 Gorai.005G265800 Gorai.006G121300 Gorai.012G023100 Gorai.010G201000 Gorai.012G120200 Gorai.004G171100 Gorai.005G200700 Gorai.011G119800 Gorai.001G165100 Gorai.009G281400 Gorai.010G032600 Gorai.013G034400 Gorai.005G026400 Gorai.011G252200 Gorai.004G156700 Gorai.008G118100 Gorai.007G011400 Gorai.005G159400 Gorai.004G024700 Gorai.009G002400 Gorai.011G159900 Gorai.010G229800 Gorai.010G254500 Gorai.012G112200
Gorai.007G300400 Gorai.012G025600 Gorai.006G046400 Gorai.003G094000 Gorai.007G155300 Gorai.008G080600 Gorai.004G108000 Gorai.013G104200 Gorai.005G047500 Gorai.005G251300 Gorai.007G039500 Gorai.001G195900 Gorai.008G060400 Gorai.006G134900 Gorai.006G036300 Gorai.011G074100 Gorai.011G120300 Gorai.004G251500 Gorai.007G245700 Gorai.013G156500 Gorai.009G199000 Gorai.009G412200 Gorai.009G030000 Gorai.009G181100 Gorai.010G086300
Gorai.008G060100 Gorai.006G052600 Gorai.007G285000 Gorai.002G165400 Gorai.007G342500 Gorai.008G067100 Gorai.002G103300 Gorai.002G170100 Gorai.011G055900 Gorai.009G066800 Gorai.008G034100 Gorai.007G367800 Gorai.009G055600 Gorai.002G024100 Gorai.010G183800 Gorai.011G061500 Gorai.012G066200 Gorai.010G057200 Gorai.010G025000 Gorai.013G135100 Gorai.009G108500 Gorai.002G155000 Gorai.003G120700 Gorai.010G004000 Gorai.005G004300
Gorai.001G130000 Gorai.009G103700 Gorai.006G034500 Gorai.004G083400 Gorai.003G144400 Gorai.002G253000 Gorai.002G130400 Gorai.001G184000 Gorai.001G218100 Gorai.012G176500 Gorai.010G057700 Gorai.005G028600 Gorai.010G172200 Gorai.004G194200 Gorai.011G099800 Gorai.001G152000 Gorai.003G162600 Gorai.008G042500 Gorai.013G130000 Gorai.002G171300 Gorai.011G230700 Gorai.007G006600 Gorai.009G126400 Gorai.006G071900 Gorai.008G293600
Gorai.001G252500 Gorai.007G260300 Gorai.007G077200 Gorai.004G224500 Gorai.010G140300 Gorai.008G220800 Gorai.007G268300 Gorai.010G131200 Gorai.004G225600 Gorai.001G270100 Gorai.012G076800 Gorai.005G068900 Gorai.010G159500 Gorai.008G226200 Gorai.005G149800 Gorai.010G148800 Gorai.009G130600 Gorai.002G155700 Gorai.006G193800 Gorai.010G026400 Gorai.001G037700 Gorai.012G133700 Gorai.006G270800 Gorai.013G100200 Gorai.001G043600
Gorai.001G117500 Gorai.005G201800 Gorai.003G022400 Gorai.005G247400 Gorai.007G326500 Gorai.008G272300 Gorai.011G131500 Gorai.001G080300 Gorai.005G241600 Gorai.013G119900 Gorai.012G003500 Gorai.004G001600 Gorai.008G210400 Gorai.003G019800 Gorai.005G044100 Gorai.011G217500 Gorai.003G059100 Gorai.013G039300 Gorai.013G206100 Gorai.012G044100 Gorai.010G019100 Gorai.004G085700 Gorai.006G150400 Gorai.001G021300 Gorai.013G179800
Gorai.007G003800 Gorai.008G190900 Gorai.011G146000 Gorai.001G051400 Gorai.006G185200 Gorai.004G038900 Gorai.009G054700 Gorai.009G439400 Gorai.001G248300 Gorai.010G220400 Gorai.009G449000 Gorai.002G139700 Gorai.009G100000 Gorai.001G006300 Gorai.008G036900 Gorai.008G221300 Gorai.009G068400 Gorai.009G295800 Gorai.010G241600 Gorai.013G153700 Gorai.001G269200 Gorai.001G252700 Gorai.004G122800 Gorai.006G081200 Gorai.009G001900
Gorai.006G189400 Gorai.004G012700 Gorai.007G366700 Gorai.002G176500 Gorai.003G160100 Gorai.010G187400 Gorai.007G056000 Gorai.009G028900 Gorai.012G028600 Gorai.009G108000 Gorai.001G146100 Gorai.004G094900 Gorai.010G175000 Gorai.011G080800 Gorai.007G247700 Gorai.011G113000 Gorai.003G153800 Gorai.013G192500 Gorai.009G188200 Gorai.001G116700 Gorai.002G065600 Gorai.006G210000 Gorai.009G353400 Gorai.002G146200 Gorai.010G188900
Gorai.010G201900 Gorai.001G026700 Gorai.008G100100 Gorai.007G089300 Gorai.007G273500 Gorai.006G061200 Gorai.008G019400 Gorai.006G007600 Gorai.002G084700 Gorai.012G128800 Gorai.005G183700 Gorai.013G201600 Gorai.009G146700 Gorai.011G027000 Gorai.003G034800 Gorai.004G097700 Gorai.009G118700 Gorai.004G226900 Gorai.005G129700 Gorai.009G130200 Gorai.010G087200 Gorai.012G063800 Gorai.010G152100 Gorai.009G153200 Gorai.001G239800
Gorai.009G411900 Gorai.007G357200 Gorai.007G021700 Gorai.007G260400 Gorai.013G114800 Gorai.006G127900 Gorai.007G159600 Gorai.002G058400 Gorai.006G199200 Gorai.003G018700 Gorai.001G259400 Gorai.010G023800 Gorai.006G102200 Gorai.009G140400 Gorai.009G339000 Gorai.005G173500 Gorai.010G248700 Gorai.010G009500 Gorai.009G442500 Gorai.006G219100 Gorai.012G028200 Gorai.005G240200 Gorai.008G083000 Gorai.006G179700 Gorai.011G203600
Gorai.003G098000 Gorai.008G026800 Gorai.013G102400 Gorai.007G180200 Gorai.007G271900 Gorai.004G130900 Gorai.008G225500 Gorai.013G180500 Gorai.008G063600 Gorai.004G172700 Gorai.013G055700 Gorai.001G192200 Gorai.010G117200 Gorai.007G189600 Gorai.002G226800 Gorai.007G202200 Gorai.012G041400 Gorai.008G043900 Gorai.013G096300 Gorai.004G101800 Gorai.012G122100 Gorai.008G156000 Gorai.008G139300 Gorai.004G215800 Gorai.002G005200
Gorai.004G073200 Gorai.010G011300 Gorai.011G064500 Gorai.009G062100 Gorai.002G245500 Gorai.010G126900 Gorai.013G177000 Gorai.013G232300 Gorai.003G030500 Gorai.010G230300 Gorai.005G156300 Gorai.007G343300 Gorai.008G031100 Gorai.013G150900 Gorai.013G025100 Gorai.012G166800 Gorai.004G184800 Gorai.012G132800 Gorai.004G245500 Gorai.001G266400 Gorai.011G040900 Gorai.009G015100 Gorai.005G242300 Gorai.007G205700 Gorai.004G255000
Gorai.007G176500 Gorai.001G232600 Gorai.008G029300 Gorai.006G259200 Gorai.010G196000 Gorai.005G192900 Gorai.006G020700 Gorai.011G052500 Gorai.008G286100 Gorai.009G260500 Gorai.008G128000 Gorai.010G089900 Gorai.013G196400 Gorai.005G173600 Gorai.006G096400 Gorai.009G338600 Gorai.004G175700 Gorai.001G115700 Gorai.006G064400 Gorai.013G032200 Gorai.009G197300 Gorai.003G100700 Gorai.009G326300 Gorai.002G139500 Gorai.011G180200
Gorai.005G194300 Gorai.003G061000 Gorai.005G225200 Gorai.009G292100 Gorai.007G351800 Gorai.010G005800 Gorai.004G093100 Gorai.007G248700 Gorai.007G081500 Gorai.006G110500 Gorai.013G071000 Gorai.010G230000 Gorai.009G243500 Gorai.005G146500 Gorai.001G103800 Gorai.008G255000 Gorai.010G188200 Gorai.006G259400 Gorai.002G241400 Gorai.011G149600 Gorai.006G241600 Gorai.010G213300 Gorai.001G191600 Gorai.004G160700 Gorai.010G027200
Gorai.004G029200 Gorai.012G120100 Gorai.009G343000 Gorai.004G133600 Gorai.004G149800 Gorai.003G151800 Gorai.001G020700 Gorai.009G427300 Gorai.005G192400 Gorai.001G128000 Gorai.009G152400 Gorai.010G116100 Gorai.003G139700 Gorai.009G204400 Gorai.005G249300 Gorai.004G034600 Gorai.011G052300 Gorai.004G223100 Gorai.004G262200 Gorai.013G162000 Gorai.004G269500 Gorai.004G275600 Gorai.011G055300 Gorai.009G246400 Gorai.003G030400
Gorai.013G166100 Gorai.001G009400 Gorai.009G148000 Gorai.013G208700 Gorai.006G247200 Gorai.007G371300 Gorai.008G134300 Gorai.006G046900 Gorai.009G322100 Gorai.010G092500 Gorai.007G012700 Gorai.005G236100 Gorai.002G106000 Gorai.008G161600 Gorai.008G266900 Gorai.004G022800 Gorai.013G023100 Gorai.009G001700 Gorai.007G240800 Gorai.012G072100 Gorai.008G131600 Gorai.013G176300 Gorai.001G178900 Gorai.011G229600 Gorai.013G199400
Gorai.001G217900 Gorai.008G055800 Gorai.001G268400 Gorai.006G124400 Gorai.006G130000 Gorai.009G267400 Gorai.003G137700 Gorai.011G127400 Gorai.007G007500 Gorai.004G270000 Gorai.013G084200 Gorai.008G212400 Gorai.010G142500 Gorai.012G155100 Gorai.006G003700 Gorai.003G172900 Gorai.007G261700 Gorai.012G038100 Gorai.011G178200 Gorai.002G041100 Gorai.004G236100 Gorai.004G175800 Gorai.008G236400 Gorai.009G050800 Gorai.006G006800
Gorai.005G001300 Gorai.006G111700 Gorai.010G036400 Gorai.002G122300 Gorai.007G302900 Gorai.003G169700 Gorai.008G211300 Gorai.005G202000 Gorai.001G266900 Gorai.009G277200 Gorai.001G116000 Gorai.011G266900 Gorai.008G051400 Gorai.013G226000 Gorai.005G257700 Gorai.010G243700 Gorai.009G221400 Gorai.009G149600 Gorai.006G255500 Gorai.013G264500 Gorai.011G181400 Gorai.004G092200 Gorai.006G195200 Gorai.012G128700 Gorai.003G104500
Gorai.009G319700 Gorai.013G127400 Gorai.006G045700 Gorai.004G158200 Gorai.009G008700 Gorai.005G136800 Gorai.012G012700 Gorai.009G053200 Gorai.009G404200 Gorai.013G089700 Gorai.008G055700 Gorai.009G215300 Gorai.008G080300 Gorai.009G371200 Gorai.013G242500 Gorai.007G126300 Gorai.008G082300 Gorai.013G174400 Gorai.013G185700 Gorai.011G042100 Gorai.006G103000 Gorai.007G279700 Gorai.007G326300 Gorai.004G102700 Gorai.009G216200
